Carotenoid biosynthesis - Salinibacter ruber DSM 13855
KEGG pathway sru00906
Organism: Salinibacter ruber DSM 13855 (Prokaryotes > Bacteria > Rhodothermota > Salinibacter)
The steps and any description are KEGG's general ones. This genome's genes are matched to them by orthology.
Class: Metabolism > Metabolism of terpenoids and polyketides

Lycopene biosynthesis, geranylgeranyl-PP => lycopene (module M00097, complete in this genome):
1. Geranylgeranyl diphosphate => Prephytoene diphosphate. 2 Geranylgeranyl diphosphate <=> Diphosphate + Prephytoene diphosphate (R02065, EC 2.5.1.32). Catalysed by 15-cis-phytoene synthase: crtB (SRU_1430), SRU_1478.
2. Prephytoene diphosphate => 15-cis-Phytoene. Prephytoene diphosphate <=> Diphosphate + 15-cis-Phytoene (R04218, EC 2.5.1.32). Catalysed by 15-cis-phytoene synthase: crtB, SRU_1478.
3. 15-cis-Phytoene => 15,9'-dicis-Phytofluene. Reaction R09653. No gene is listed for this step.
4. 15,9'-dicis-Phytofluene => 9,15,9'-tricis-zeta-Carotene. Reaction R09654. No gene is listed for this step.
5. 9,15,9'-tricis-zeta-Carotene => 9,9'-dicis-zeta-Carotene. Reaction R09655. No gene is listed for this step.
6. 9,9'-dicis-zeta-Carotene => 7,9,9'-tricis-Neurosporene. Reaction R09656. No gene is listed for this step.
7. 7,9,9'-tricis-Neurosporene => 7,9,7',9'-tetracis-Lycopene. Reaction R09658. No gene is listed for this step.
8. 7,9,7',9'-tetracis-Lycopene => Lycopene. Reaction R07512. No gene is listed for this step.
9. From the product of step 2: 15-cis-Phytoene => all-trans-Phytofluene. 15-cis-Phytoene + Acceptor <=> all-trans-Phytofluene + Reduced acceptor (R09692, EC 1.3.99.28, 1.3.99.29, 1.3.99.31). Catalysed by phytoene desaturase: crtI (SRU_2060).
10. all-trans-Phytofluene => all-trans-zeta-Carotene. all-trans-Phytofluene + Acceptor <=> all-trans-zeta-Carotene + Reduced acceptor (R04787, EC 1.3.99.28, 1.3.99.29, 1.3.99.31). Catalysed by phytoene desaturase: crtI.
11. all-trans-zeta-Carotene => all-trans-Neurosporene. all-trans-zeta-Carotene + Reduced acceptor + Oxygen <=> all-trans-Neurosporene + 2 H2O + Acceptor (R04798, EC 1.3.99.26, 1.3.99.28, 1.3.99.31). Catalysed by phytoene desaturase: crtI.
12. all-trans-Neurosporene => Lycopene. all-trans-Neurosporene + Reduced acceptor + Oxygen <=> Lycopene + Acceptor + 2 H2O (R04800, EC 1.3.99.26, 1.3.99.31). Catalysed by phytoene desaturase: crtI.

Zeaxanthin biosynthesis, lycopene => beta-carotene => zeaxanthin (module M01045, partly present):
1. Lycopene <=> gamma-Carotene (R05341, EC 5.5.1.19). Catalysed by lycopene beta-cyclase: crtY (SRU_1501).
2. gamma-Carotene <=> beta-Carotene (R03824, EC 5.5.1.19). Catalysed by lycopene beta-cyclase: crtY.
3. beta-Carotene => beta-Cryptoxanthin. Reaction R07558. No gene is listed for this step.
4. beta-Cryptoxanthin => Zeaxanthin. Reaction R07559. No gene is listed for this step.

Further reactions:
- Prephytoene diphosphate => 15-cis-Phytoene. Prephytoene diphosphate <=> all-trans-Phytoene + Diphosphate (R07270, EC 2.5.1.32). Catalysed by 15-cis-phytoene synthase: crtB, SRU_1478.

Modules complete in this genome:
- Lycopene biosynthesis, geranylgeranyl-PP => lycopene (M00097)
